Anaplerotic Reactions in Thermomonas hydrothermalis DSM 14834
Subsystem of EMBL GEMs Thermomonas hydrothermalis DSM 14834, a genome-scale metabolic model of Thermomonas hydrothermalis DSM 14834. It holds 6 reactions and 6 genes.
The model file names no subsystems; reactions are grouped by the subsystem or pathway that their identifiers have in BiGG, VMH, KEGG or MetaCyc, so a group may be only a fragment of its pathway.

1. Isocitrate lyase (ICL), EC 4.1.3.1
   Isocitrate -> Glyoxylate + Succinate  (cytosol)
   Genes: WP_072755539.1

2. Malate synthase (MALS), EC 2.3.3.9
   Acetyl-CoA + Glyoxylate + H2O -> CoA + H+ + L-Malate  (cytosol)
   Genes: WP_072755540.1

3. Malic enzyme (NADP) (ME2), EC 1.1.1.40
   L-Malate + NADP+ -> CO2 + NADPH + Pyruvate  (cytosol)
   Genes: WP_072755552.1

4. Inorganic diphosphatase (PPA), EC 3.6.1.1
   H2O + Diphosphate -> H+ + 2 Phosphate  (cytosol)
   Genes: WP_072754626.1 or WP_072755670.1

5. Inorganic triphosphatase (PPA2), EC 3.6.1.25
   H2O + Inorganic triphosphate -> H+ + Phosphate + Diphosphate  (cytosol)
   Genes: WP_072754626.1

6. Phosphoenolpyruvate carboxykinase (PPCK), EC 4.1.1.49
   ATP + Oxaloacetate -> ADP + CO2 + Phosphoenolpyruvate  (cytosol)
   Genes: WP_072754770.1

Genes: WP_072755539.1, WP_072755540.1, WP_072755552.1, WP_072754626.1, WP_072755670.1, WP_072754770.1